Cytoskeleton organisation > microfilament network > actin filament protein
Marchantia polymorpha, MapMan bin assignment (PLAZA 5.0)

Identifier: 20.2.1
Parent bin: Cytoskeleton organisation > microfilament network

Genes assigned to this bin (3):
- Mapoly0016s0139
- Mapoly0134s0041
- Mapoly0016s0137
